EMBL GEMs Ketogulonicigenium robustum SPU B003: Valine, leucine, and isoleucine metabolism
Organism: Ketogulonicigenium robustum SPU B003
16 reactions and 14 genes.
The model file names no subsystems; reactions are grouped by the subsystem or pathway that their identifiers have in BiGG, VMH, KEGG or MetaCyc, so a group may be only a fragment of its pathway.

1. Acetolactate synthase (ACLS), EC 2.2.1.6
   H+ + 2 Pyruvate => (S)-2-Acetolactate + CO2  (cytosol)
   Genes: WP_085785870.1 and WP_085785871.1

2. Ketol-acid reductoisomerase (2,3-dihydroxy-3-methylbutanoate) (KARA1), EC 1.1.1.86
   (R)-2,3-Dihydroxy-3-methylbutanoate + NADP+ <=> (S)-2-Acetolactate + H+ + NADPH  (cytosol)
   Genes: WP_085785725.1

3. Dihydroxy-acid dehydratase (2,3-dihydroxy-3-methylbutanoate) (DHAD1), EC 4.2.1.9
   (R)-2,3-Dihydroxy-3-methylbutanoate => 3-Methyl-2-oxobutanoate + H2O  (cytosol)
   Genes: WP_085785345.1 or WP_085785354.1

4. 2-isopropylmalate synthase (IPPS), EC 2.3.3.13
   3-Methyl-2-oxobutanoate + Acetyl-CoA + H2O => 3-Carboxy-3-hydroxy-4-methylpentanoate + CoA + H+  (cytosol)
   Genes: WP_085786600.1

5. 2-isopropylmalate hydratase (IPPMIb), EC 4.2.1.33
   2-Isopropylmaleate + H2O <=> 3-Carboxy-3-hydroxy-4-methylpentanoate  (cytosol)
   Genes: WP_085785453.1 or (WP_085785453.1 and WP_085785454.1)

6. Valine transaminase (VALTA), EC 2.6.1.6
   2-Oxoglutarate + L-Valine <=> 3-Methyl-2-oxobutanoate + L-Glutamate  (cytosol)
   Genes: WP_085787045.1 or WP_085787081.1

7. Isoleucine transaminase (ILETA), EC 2.6.1.42
   2-Oxoglutarate + L-Isoleucine <=> (S)-3-Methyl-2-oxopentanoate + L-Glutamate  (cytosol)
   Genes: WP_085787081.1

8. Leucine transaminase (LEUTA), EC 2.6.1.67
   2-Oxoglutarate + L-Leucine <=> 4-Methyl-2-oxopentanoate + L-Glutamate  (cytosol)
   Genes: WP_085787045.1

9. Leucine transaminase (irreversible) (LEUTAi), EC 2.6.1.67
   4-Methyl-2-oxopentanoate + L-Glutamate => 2-Oxoglutarate + L-Leucine  (cytosol)
   Genes: WP_085785363.1 or WP_085787081.1

10. 3-isopropylmalate dehydrogenase (IPMD), EC 1.1.1.85
   3-Carboxy-2-hydroxy-4-methylpentanoate + NAD+ => 3-Carboxy-4-methyl-2-oxopentanoate + H+ + NADH  (cytosol)
   Genes: WP_085785456.1

11. 2-Oxo-4-methyl-3-carboxypentanoate decarboxylation (OMCDC), EC 1.1.1.85
   3-Carboxy-4-methyl-2-oxopentanoate + H+ => 4-Methyl-2-oxopentanoate + CO2  (cytosol)
   Genes: none (spontaneous)

12. 3-isopropylmalate dehydratase (IPPMIa), EC 4.2.1.33
   3-Carboxy-2-hydroxy-4-methylpentanoate <=> 2-Isopropylmaleate + H2O  (cytosol)
   Genes: WP_085785453.1 or (WP_085785453.1 and WP_085785454.1)

13. L-threonine deaminase (THRD_L), EC 4.3.1.19
   L-Threonine => 2-Oxobutanoate + Ammonium  (cytosol)
   Genes: WP_085785193.1 or WP_085787043.1

14. 2-aceto-2-hydroxybutanoate synthase (ACHBS), EC 2.2.1.6
   2-Oxobutanoate + H+ + Pyruvate => (S)-2-Aceto-2-hydroxybutanoate + CO2  (cytosol)
   Genes: WP_085785870.1 and WP_085785871.1

15. Ketol-acid reductoisomerase (2-Acetolactate) (KARA2), EC 1.1.1.86
   (S)-2-Aceto-2-hydroxybutanoate + H+ + NADPH <=> (R)-2,3-Dihydroxy-3-methylpentanoate + NADP+  (cytosol)
   Genes: WP_085785725.1

16. Dihydroxy-acid dehydratase (2,3-dihydroxy-3-methylpentanoate) (DHAD2), EC 4.2.1.9
   (R)-2,3-Dihydroxy-3-methylpentanoate => (S)-3-Methyl-2-oxopentanoate + H2O  (cytosol)
   Genes: WP_085785345.1 or WP_085785354.1

Genes: WP_085785870.1, WP_085785871.1, WP_085785345.1, WP_085785354.1, WP_085787081.1, WP_085785456.1, WP_085785453.1, WP_085785454.1, WP_085786600.1, WP_085785725.1, WP_085787045.1, WP_085785363.1, WP_085785193.1, WP_085787043.1